Organism: Streptomyces griseoflavus Tu4000. Proteins placed by automatic annotation (unreviewed entries).

Sub-pathway: L-cysteine from L-homocysteine and L-serine
Step 1 of 2: cystathionine beta-synthase (EC 4.2.1.22). Genes: SSRG_03785 (D9XWQ2)
  L-homocysteine + L-serine = L,L-cystathionine + H2O [RHEA:10112]

Pathway: L-cysteine biosynthesis (amino-acid biosynthesis) in Streptomyces griseoflavus Tu4000.
